Organism: Musa acuminata
Source: BananaCyc enzyme list, placed on PMN pathways by enzyme name (computationally predicted pathway/genome database)

Reactions in order:
1. a very-long-chain fatty acyl-CoA + NADPH + H+ => a very-long-chain fatty aldehyde + coenzyme A + NADP+ (EC 1.2.1)
   no enzyme is linked to this step in the database
2. a very-long-chain fatty aldehyde => an alkane + carbon monoxide (EC 4.1.99.5)
   enzyme: fatty aldehyde decarbonylase, encoded by MA11_G15810, MA11_G19740, MA01_G09200, MA01_G13660, MA01_G13670, MA01_G13710, MA03_G13240, MA03_G00900, MA09_G13090
3. an alkane => a secondary alcohol
   enzyme: midchain alkane hydroxylase, encoded by MA05_G15580
4. a secondary alcohol + an oxidized electron carrier => a ketone + a reduced two electron carrier (EC 1.1.99)
   no enzyme is linked to this step in the database
5. a very-long-chain fatty acyl-CoA + 2 NADPH + 2 H+ => a very-long-chain fatty alcohol + 2 NADP+ + coenzyme A (EC 1.2.1)
   no enzyme is linked to this step in the database
6. a very-long-chain fatty alcohol + a long-chain fatty acyl-CoA => a wax ester + coenzyme A (EC 2.3.1.75)
   no enzyme is linked to this step in the database

Genes (10): MA11_G15810, MA11_G19740, MA01_G09200, MA01_G13660, MA01_G13670, MA01_G13710, MA03_G13240, MA03_G00900, MA09_G13090, MA05_G15580

The pathway described above is: cuticular wax biosynthesis

Identifier: PWY-282
Pathway class: Epidermal Structures; Fatty Acid and Lipid Biosynthesis
Linked pathways: a very-long-chain fatty acyl-CoA -> very long chain fatty acid biosynthesis I
Evidence in the reference record: experimental
References: PMID 10330468, 16980563, 18621978, 17905869

Summary (from the reference record of this pathway):
Above-ground epidermal surfaces of vascular plants are covered by a lipophilic layer known as the cuticle. Plant cuticles are composed of cutin (cutin biosynthesis) and cuticular wax. The major components of cuticular wax are very long chain fatty acids (chain length is greater than 18 carbon) and very long chain fatty acid derived aldehydes, alkanes, secondary alcohols, ketones, primary alcohols, and wax esters. The composition of cuticular wax varies among species and even within species in different tissues and at different developmental stages.
